# Purine metabolism - Francisella halioticida
KEGG pathway fha00230
Organism: Francisella halioticida (Prokaryotes > Bacteria > other Gammaproteobacteria > Francisella)
Derived from the reference map by orthology, which does not show that the pathway is active here.
Class: Metabolism > Nucleotide metabolism

[De novo purine biosynthesis, PRPP + glutamine => IMP (module M00048, complete in this genome)]
1. 5-Phospho-alpha-D-ribose 1-diphosphate + L-Glutamine => 5-Phosphoribosylamine. 5-Phosphoribosylamine + Diphosphate + L-Glutamate <=> L-Glutamine + 5-Phospho-alpha-D-ribose 1-diphosphate + H2O (R01072, EC 2.4.2.14). Catalysed by amidophosphoribosyltransferase: CDV26_00390.
2. 5-Phosphoribosylamine => 5'-Phosphoribosylglycinamide. ATP + 5-Phosphoribosylamine + Glycine <=> ADP + Orthophosphate + 5'-Phosphoribosylglycinamide (R04144, EC 6.3.4.13). Catalysed by fusion protein PurCD: CDV26_09715.
3. 5'-Phosphoribosylglycinamide => 5'-Phosphoribosyl-N-formylglycinamide. 10-Formyltetrahydrofolate + 5'-Phosphoribosylglycinamide <=> Tetrahydrofolate + 5'-Phosphoribosyl-N-formylglycinamide (R04325, EC 2.1.2.2). Catalysed by phosphoribosylglycinamide formyltransferase 1: purN (CDV26_09710).
4. 5'-Phosphoribosyl-N-formylglycinamide => 2-(Formamido)-N1-(5'-phosphoribosyl)acetamidine. ATP + 5'-Phosphoribosyl-N-formylglycinamide + L-Glutamine + H2O <=> ADP + Orthophosphate + 2-(Formamido)-N1-(5'-phosphoribosyl)acetamidine + L-Glutamate (R04463, EC 6.3.5.3). Catalysed by phosphoribosylformylglycinamidine synthase: CDV26_00395.
5. 2-(Formamido)-N1-(5'-phosphoribosyl)acetamidine => Aminoimidazole ribotide. ATP + 2-(Formamido)-N1-(5'-phosphoribosyl)acetamidine <=> ADP + Orthophosphate + Aminoimidazole ribotide (R04208, EC 6.3.3.1). Catalysed by phosphoribosylformylglycinamidine cyclo-ligase: CDV26_09720.
6. Aminoimidazole ribotide => 5-Carboxyamino-1-(5-phospho-D-ribosyl)imidazole. ATP + Aminoimidazole ribotide + HCO3- <=> ADP + Orthophosphate + 5-Carboxyamino-1-(5-phospho-D-ribosyl)imidazole (R07404, EC 6.3.4.18). Catalysed by 5-(carboxyamino)imidazole ribonucleotide synthase: CDV26_09700.
7. 5-Carboxyamino-1-(5-phospho-D-ribosyl)imidazole <=> 1-(5-Phospho-D-ribosyl)-5-amino-4-imidazolecarboxylate (R07405, EC 5.4.99.18). Catalysed by 5-(carboxyamino)imidazole ribonucleotide mutase: purE (CDV26_09705).
8. 1-(5-Phospho-D-ribosyl)-5-amino-4-imidazolecarboxylate <=> 1-(5'-Phosphoribosyl)-5-amino-4-(N-succinocarboxamide)-imidazole. ATP + 1-(5-Phospho-D-ribosyl)-5-amino-4-imidazolecarboxylate + L-Aspartate <=> ADP + Orthophosphate + 1-(5'-Phosphoribosyl)-5-amino-4-(N-succinocarboxamide)-imidazole (R04591, EC 6.3.2.6). Catalysed by fusion protein PurCD: CDV26_09715.
9. 1-(5'-Phosphoribosyl)-5-amino-4-(N-succinocarboxamide)-imidazole <=> 1-(5'-Phosphoribosyl)-5-amino-4-imidazolecarboxamide. 1-(5'-Phosphoribosyl)-5-amino-4-(N-succinocarboxamide)-imidazole <=> Fumarate + 1-(5'-Phosphoribosyl)-5-amino-4-imidazolecarboxamide (R04559, EC 4.3.2.2). Catalysed by adenylosuccinate lyase: CDV26_00440.
10. 1-(5'-Phosphoribosyl)-5-amino-4-imidazolecarboxamide => 1-(5'-Phosphoribosyl)-5-formamido-4-imidazolecarboxamide. 10-Formyltetrahydrofolate + 1-(5'-Phosphoribosyl)-5-amino-4-imidazolecarboxamide <=> Tetrahydrofolate + 1-(5'-Phosphoribosyl)-5-formamido-4-imidazolecarboxamide (R04560, EC 2.1.2.3). Catalysed by phosphoribosylaminoimidazolecarboxamide formyltransferase / IMP cyclohydrolase: CDV26_01700.
11. 1-(5'-Phosphoribosyl)-5-formamido-4-imidazolecarboxamide <=> IMP. IMP + H2O <=> 1-(5'-Phosphoribosyl)-5-formamido-4-imidazolecarboxamide (R01127, EC 3.5.4.10). Catalysed by phosphoribosylaminoimidazolecarboxamide formyltransferase / IMP cyclohydrolase: CDV26_01700.

[Guanine ribonucleotide biosynthesis, IMP => GDP,GTP (module M00050, complete in this genome)]
1. IMP => Xanthosine 5'-phosphate. IMP + NAD+ + H2O <=> Xanthosine 5'-phosphate + NADH + H+ (R01130, EC 1.1.1.205). Catalysed by IMP dehydrogenase: CDV26_05165.
2. Xanthosine 5'-phosphate => GMP. ATP + Xanthosine 5'-phosphate + Ammonia <=> AMP + Diphosphate + GMP (R01230, EC 6.3.5.2). Catalysed by GMP synthase (glutamine-hydrolysing): CDV26_06020. Alternatively: ATP + Xanthosine 5'-phosphate + L-Glutamine + H2O <=> AMP + Diphosphate + GMP + L-Glutamate (R01231, EC 6.3.5.2). Catalysed by GMP synthase (glutamine-hydrolysing): CDV26_06020.
3. GMP <=> GDP. ATP + GMP <=> ADP + GDP (R00332, EC 2.7.4.8). Catalysed by guanylate kinase: CDV26_04595.
4. GDP <=> GTP. ATP + GDP <=> ADP + GTP (R00330, EC 2.7.4.6). Catalysed by nucleoside-diphosphate kinase: CDV26_02515.

[Adenine ribonucleotide biosynthesis, IMP => ADP,ATP (module M00049, complete in this genome)]
1. IMP => N6-(1,2-Dicarboxyethyl)-AMP. GTP + IMP + L-Aspartate <=> GDP + Orthophosphate + N6-(1,2-Dicarboxyethyl)-AMP (R01135, EC 6.3.4.4). Catalysed by adenylosuccinate synthase: CDV26_01710.
2. N6-(1,2-Dicarboxyethyl)-AMP => AMP. N6-(1,2-Dicarboxyethyl)-AMP <=> Fumarate + AMP (R01083, EC 4.3.2.2). Catalysed by adenylosuccinate lyase: CDV26_00440.
3. AMP <=> ADP. ATP + AMP <=> 2 ADP (R00127, EC 2.7.4.3). Catalysed by adenylate kinase: CDV26_05005.
4. ADP <=> ATP. ATP + NDP <=> ADP + Nucleoside triphosphate (R00331, EC 2.7.4.6). Catalysed by nucleoside-diphosphate kinase: CDV26_02515.

[Deoxyribonucleotide biosynthesis, ADP/GDP/CDP/UDP => dATP/dGTP/dCTP/dUTP (module M00053, complete in this genome)]
1. ADP => dADP. dADP + Thioredoxin disulfide + H2O <=> Thioredoxin + ADP (R02017, EC 1.17.4.1). Catalysed by ribonucleoside-diphosphate reductase alpha chain: CDV26_07870; ribonucleoside-diphosphate reductase beta chain: CDV26_07880.
2. dADP <=> dATP. ATP + dADP <=> ADP + dATP (R01137, EC 2.7.4.6). Catalysed by nucleoside-diphosphate kinase: CDV26_02515.
3. New starting compound: GDP => dGDP. dGDP + Thioredoxin disulfide + H2O <=> GDP + Thioredoxin (R02019, EC 1.17.4.1). Catalysed by ribonucleoside-diphosphate reductase alpha chain: CDV26_07870; ribonucleoside-diphosphate reductase beta chain: CDV26_07880.
4. dGDP <=> dGTP. ATP + dGDP <=> ADP + dGTP (R01857, EC 2.7.4.6). Catalysed by nucleoside-diphosphate kinase: CDV26_02515.
5. New starting compound: CDP => dCDP. dCDP + Thioredoxin disulfide + H2O <=> Thioredoxin + CDP (R02024, EC 1.17.4.1). Catalysed by ribonucleoside-diphosphate reductase alpha chain: CDV26_07870; ribonucleoside-diphosphate reductase beta chain: CDV26_07880.
6. dCDP => dCTP. ATP + dCDP <=> ADP + dCTP (R02326, EC 2.7.4.6). Catalysed by nucleoside-diphosphate kinase: CDV26_02515.
7. New starting compound: UDP => dUDP. dUDP + Thioredoxin disulfide + H2O <=> Thioredoxin + UDP (R02018, EC 1.17.4.1). Catalysed by ribonucleoside-diphosphate reductase alpha chain: CDV26_07870; ribonucleoside-diphosphate reductase beta chain: CDV26_07880.
8. dUDP => dUTP. ATP + dUDP <=> ADP + dUTP (R02331, EC 2.7.4.6). Catalysed by nucleoside-diphosphate kinase: CDV26_02515.

[Further reactions]
Adenosine => Inosine. Adenosine + H2O <=> Inosine + Ammonia (R01560, EC 3.5.4.4). Catalysed by purine-nucleoside/S-methyl-5'-thioadenosine phosphorylase / adenosine deaminase: CDV26_04435.
Inosine <=> Hypoxanthine. Inosine + Orthophosphate <=> Hypoxanthine + alpha-D-Ribose 1-phosphate (R01863, EC 2.4.2.1). Catalysed by purine-nucleoside phosphorylase: deoD (CDV26_06060); purine-nucleoside/S-methyl-5'-thioadenosine phosphorylase / adenosine deaminase: CDV26_04435.
Guanosine <=> Guanine. Guanosine + Orthophosphate <=> Guanine + alpha-D-Ribose 1-phosphate (R02147, EC 2.4.2.1). Catalysed by purine-nucleoside phosphorylase: deoD; purine-nucleoside/S-methyl-5'-thioadenosine phosphorylase / adenosine deaminase: CDV26_04435.
D-Ribose 5-phosphate => 5-Phospho-alpha-D-ribose 1-diphosphate. ATP + D-Ribose 5-phosphate <=> AMP + 5-Phospho-alpha-D-ribose 1-diphosphate (R01049, EC 2.7.6.1). Catalysed by ribose-phosphate pyrophosphokinase: CDV26_06875.
1-(5'-Phosphoribosyl)-5-amino-4-imidazolecarboxamide <=> 5-Amino-4-imidazolecarboxyamide. 1-(5'-Phosphoribosyl)-5-amino-4-imidazolecarboxamide + Diphosphate <=> 5-Amino-4-imidazolecarboxyamide + 5-Phospho-alpha-D-ribose 1-diphosphate (R04378, EC 2.4.2.7). Catalysed by adenine phosphoribosyltransferase: CDV26_10720.
Adenine => Hypoxanthine. Adenine + H2O <=> Hypoxanthine + Ammonia (R01244, EC 3.5.4.2). Catalysed by adenine deaminase: CDV26_05350.
Hypoxanthine => IMP. IMP + Diphosphate <=> Hypoxanthine + 5-Phospho-alpha-D-ribose 1-diphosphate (R01132, EC 2.4.2.8). Catalysed by hypoxanthine phosphoribosyltransferase: hpt (CDV26_01715).
Adenine <=> Deoxyadenosine. Deoxyadenosine + Orthophosphate <=> Adenine + 2-Deoxy-D-ribose 1-phosphate (R02557, EC 2.4.2.1). Catalysed by purine-nucleoside phosphorylase: deoD.
dAMP <=> dADP. ATP + dAMP <=> ADP + dADP (R01547, EC 2.7.4.3). Catalysed by adenylate kinase: CDV26_05005.
Deoxyinosine <=> Hypoxanthine. Deoxyinosine + Orthophosphate <=> Hypoxanthine + 2-Deoxy-D-ribose 1-phosphate (R02748, EC 2.4.2.1). Catalysed by purine-nucleoside phosphorylase: deoD.
AMP <=> Adenine. AMP + Diphosphate <=> Adenine + 5-Phospho-alpha-D-ribose 1-diphosphate (R00190, EC 2.4.2.7). Catalysed by adenine phosphoribosyltransferase: CDV26_10720.
Adenosine <=> Adenine. Adenosine + Orthophosphate <=> Adenine + alpha-D-Ribose 1-phosphate (R01561, EC 2.4.2.1). Catalysed by purine-nucleoside phosphorylase: deoD; purine-nucleoside/S-methyl-5'-thioadenosine phosphorylase / adenosine deaminase: CDV26_04435.
Xanthine => Xanthosine 5'-phosphate. Xanthosine 5'-phosphate + Diphosphate <=> Xanthine + 5-Phospho-alpha-D-ribose 1-diphosphate (R02142, EC 2.4.2.8). Catalysed by hypoxanthine phosphoribosyltransferase: hpt.
Xanthosine <=> Xanthine. Xanthosine + Orthophosphate <=> Xanthine + alpha-D-Ribose 1-phosphate (R02297, EC 2.4.2.1). Catalysed by purine-nucleoside phosphorylase: deoD.
P1,P4-Bis(5'-adenosyl)tetraphosphate => ADP. P1,P4-Bis(5'-adenosyl)tetraphosphate + H2O <=> 2 ADP (R00125, EC 3.6.1.41). Catalysed by bis(5'-nucleosyl)-tetraphosphatase (symmetrical): CDV26_04255.
Guanine => GMP. GMP + Diphosphate <=> Guanine + 5-Phospho-alpha-D-ribose 1-diphosphate (R01229, EC 2.4.2.8). Catalysed by hypoxanthine phosphoribosyltransferase: hpt.
dGTP => dGMP. dGTP + H2O <=> dGMP + Diphosphate (R01855, EC 3.6.1.-). Catalysed by XTP/dITP diphosphohydrolase: rdgB (CDV26_09340).
dGMP <=> dGDP. ATP + dGMP <=> ADP + dGDP (R02090, EC 2.7.4.8). Catalysed by guanylate kinase: CDV26_04595.
N6-Succino-2-amino-2'-deoxyadenylate => dZMP. N6-Succino-2-amino-2'-deoxyadenylate <=> dZMP + Fumarate (R12851, EC 4.3.2.2). Catalysed by adenylosuccinate lyase: CDV26_00440.
dZMP => dZDP. dZMP + ATP <=> dZDP + ADP (R12852, EC 2.7.4.8). Catalysed by guanylate kinase: CDV26_04595.
dZDP => dZTP. dZDP + ATP <=> dZTP + ADP (R12853, EC 2.7.4.6). Catalysed by nucleoside-diphosphate kinase: CDV26_02515.
Deoxyguanosine <=> Guanine. Deoxyguanosine + Orthophosphate <=> Guanine + 2-Deoxy-D-ribose 1-phosphate (R01969, EC 2.4.2.1). Catalysed by purine-nucleoside phosphorylase: deoD.
dGTP => Deoxyguanosine. dGTP + H2O <=> Deoxyguanosine + Triphosphate (R01856, EC 3.1.5.1). Catalysed by dGTPase: CDV26_05650.
GTP => Guanosine 3'-diphosphate 5'-triphosphate. ATP + GTP <=> AMP + Guanosine 3'-diphosphate 5'-triphosphate (R00429, EC 2.7.6.5). Catalysed by GTP pyrophosphokinase: CDV26_02840; GTP diphosphokinase / guanosine-3',5'-bis(diphosphate) 3'-diphosphatase: CDV26_03855.
Guanosine 3'-diphosphate 5'-triphosphate <=> Guanosine 3',5'-bis(diphosphate). Guanosine 3'-diphosphate 5'-triphosphate + H2O <=> Guanosine 3',5'-bis(diphosphate) + Orthophosphate (R03409, EC 3.6.1.11, 3.6.1.40). Catalysed by exopolyphosphatase / guanosine-5'-triphosphate,3'-diphosphate pyrophosphatase: CDV26_08085.
Guanosine 3',5'-bis(diphosphate) <=> GDP. Guanosine 3',5'-bis(diphosphate) + H2O <=> GDP + Diphosphate (R00336, EC 3.1.7.2). Catalysed by GTP diphosphokinase / guanosine-3',5'-bis(diphosphate) 3'-diphosphatase: CDV26_03855.
IDP <=> ITP. ATP + IDP <=> ADP + ITP (R00722, EC 2.7.4.6). Catalysed by nucleoside-diphosphate kinase: CDV26_02515.
ITP => IMP. ITP + H2O <=> IMP + Diphosphate (R00720, EC 3.6.1.66). Catalysed by XTP/dITP diphosphohydrolase: rdgB.
alpha-D-Ribose 1-phosphate <=> D-Ribose 5-phosphate (R01057, EC 5.4.2.2, 5.4.2.7). Catalysed by phosphoglucomutase: CDV26_08535; phosphopentomutase: CDV26_10485.
XTP => Xanthosine 5'-phosphate. XTP + H2O <=> Xanthosine 5'-phosphate + Diphosphate (R02720, EC 3.6.1.66). Catalysed by XTP/dITP diphosphohydrolase: rdgB.
dIDP <=> dITP. ATP + dIDP <=> ADP + dITP (R03530, EC 2.7.4.6). Catalysed by nucleoside-diphosphate kinase: CDV26_02515.
dITP => 2'-Deoxyinosine 5'-phosphate. dITP + H2O <=> 2'-Deoxyinosine 5'-phosphate + Diphosphate (R03531, EC 3.6.1.66). Catalysed by XTP/dITP diphosphohydrolase: rdgB.

[Modules complete in this genome]
De novo purine biosynthesis, PRPP + glutamine => IMP (M00048)
Adenine ribonucleotide biosynthesis, IMP => ADP,ATP (M00049)
Guanine ribonucleotide biosynthesis, IMP => GDP,GTP (M00050)
Deoxyribonucleotide biosynthesis, ADP/GDP/CDP/UDP => dATP/dGTP/dCTP/dUTP (M00053)
PRPP biosynthesis, ribose-5P => PRPP (M00005)
